One subsystem of 1585976.5 (emmamglass/ProbioticsAndWomensHealth), a genome-scale metabolic model of Bergeyella cardium: 6 reactions and 7 genes.
The model file names no subsystems; reactions are grouped by the subsystem or pathway that their identifiers have in BiGG, VMH, KEGG or MetaCyc, so a group may be only a fragment of its pathway.
The model names genes by KEGG entries, such as glo:Glov_0661. These are probably homologs, not this organism's own genes.

reaction | equation | compartment | EC | gene rule | PMID
Formate dehydrogenase (NADP+) | NADP + Formate → NADPH + CO2 | cytosol | 1.17.1.10, 1.2.1.43 | glo:Glov_0661 | -
5,10-methylenetetrahydromethanopterin:glycine hydroxymethyltransferase | H4MPT + L-Serine ⇌ 5,10-Methylenetetrahydromethanopterin + H2O + Glycine | cytosol | 2.1.2.-, 2.1.2.1 | bcad:DBX24_07325 | -
Coenzyme B:coenzyme M:methanophenazine oxidoreductase | CoM-S-S-CoB + Dihydromethanophenazine ⇌ HTP + Methanophenazine + CoM | cytosol | 1.8.98.1 | sted:SPTER_30050 or bcad:DBX24_03145 | -
Fructose-Bisphosphate Aldolase, Putative | Glycerone-phosphate + Glyceraldehyde3-phosphate ⇌ D-fructose-1,6-bisphosphate | cytosol | 4.1.2.13 | bcad:DBX24_04555 | -
Phosphofructokinase | ATP + D-fructose-6-phosphate ⇌ D-fructose-1,6-bisphosphate + ADP + H+ | cytosol | 2.7.1.11 | bcad:DBX24_00760 | -
Fructose-1,6-Bisphosphatase, Putative / D-Fructose-1,6-Bisphosphate 1-Phosphohydrolase, Putative / Fbpase, Putative | H2O + D-fructose-1,6-bisphosphate ⇌ Phosphate + D-fructose-6-phosphate | cytosol | 3.1.3.11 | bcad:DBX24_06070 | -

Genes: glo:Glov_0661, bcad:DBX24_07325, sted:SPTER_30050, bcad:DBX24_03145, bcad:DBX24_00760, bcad:DBX24_06070, bcad:DBX24_04555

Subsystem: Methane metabolism